misc > short chain dehydrogenase/reductase (SDR);lipid metabolism > FA synthesis and FA elongation > ACP protein
Chlamydomonas reinhardtii, MapMan bin assignment (MapMan 3, JGI v5.5)

Parent bin: misc > short chain dehydrogenase/reductase (SDR);lipid metabolism > FA synthesis and FA elongation

Genes assigned to this bin (1):
- CHLRE_10g449750v5 (uncharacterized protein)
